Organism: Roseovarius gaetbuli. Proteins placed by automatic annotation (unreviewed entries).

Sub-pathway: L-histidine from 5-phospho-alpha-D-ribose 1-diphosphate
Step 1 of 9: ATP phosphoribosyltransferase (EC 2.4.2.17). Genes: hisG (ROG8370_03528, A0A1X7A814)
  1-(5-phospho-beta-D-ribosyl)-ATP + diphosphate = 5-phospho-alpha-D-ribose 1-diphosphate + ATP [RHEA:18473]
Step 2 of 9: phosphoribosyl-ATP diphosphatase (EC 3.6.1.31). Genes: hisE (ROG8370_01494, A0A1X6Z079)
  1-(5-phospho-beta-D-ribosyl)-ATP + H2O = 1-(5-phospho-beta-D-ribosyl)-5'-AMP + diphosphate + H(+) [RHEA:22828]
Step 3 of 9: phosphoribosyl-AMP cyclohydrolase (EC 3.5.4.19); phosphoribosyl-ATP diphosphatase (EC 3.6.1.31). Genes: hisI (ROG8370_00149, A0A1X6Y4J4)
  1-(5-phospho-beta-D-ribosyl)-5'-AMP + H2O = 1-(5-phospho-beta-D-ribosyl)-5-[(5-phospho-beta-D-ribosylamino)methylideneamino]imidazole-4-carboxamide [RHEA:20049]
  1-(5-phospho-beta-D-ribosyl)-ATP + H2O = 1-(5-phospho-beta-D-ribosyl)-5'-AMP + diphosphate + H(+) [RHEA:22828]
Step 4 of 9: 1-(5-phosphoribosyl)-5-[(5-phosphoribosylamino)methylideneamino]imidazole-4-carboxamide isomerase (EC 5.3.1.16). Genes: hisA_1 (ROG8370_01497, A0A1X6YZQ3), hisA_2 (ROG8370_03303, A0A1X7A3R7)
  1-(5-phospho-beta-D-ribosyl)-5-[(5-phospho-beta-D-ribosylamino)methylideneamino]imidazole-4-carboxamide = 5-[(5-phospho-1-deoxy-D-ribulos-1-ylimino)methylamino]-1-(5-phospho-beta-D-ribosyl)imidazole-4-carboxamide [RHEA:15469]
Step 5 of 9: imidazole glycerol-phosphate synthase (EC 4.3.2.10). Genes: hisF (ROG8370_01495, A0A1X6YZM7)
  5-[(5-phospho-1-deoxy-D-ribulos-1-ylimino)methylamino]-1-(5-phospho-beta-D-ribosyl)imidazole-4-carboxamide + L-glutamine = D-erythro-1-(imidazol-4-yl)glycerol 3-phosphate + 5-amino-1-(5-phospho-beta-D-ribosyl)imidazole-4-carboxamide + L-glutamate + H(+) [RHEA:24793]
Step 5 of 9: imidazole glycerol-phosphate synthase (EC 4.3.2.10); glutaminase (EC 3.5.1.2). Genes: hisH1 (ROG8370_01500, A0A1X6YZP7)
  5-[(5-phospho-1-deoxy-D-ribulos-1-ylimino)methylamino]-1-(5-phospho-beta-D-ribosyl)imidazole-4-carboxamide + L-glutamine = D-erythro-1-(imidazol-4-yl)glycerol 3-phosphate + 5-amino-1-(5-phospho-beta-D-ribosyl)imidazole-4-carboxamide + L-glutamate + H(+) [RHEA:24793]
  L-glutamine + H2O = L-glutamate + NH4(+) [RHEA:15889]
Step 6 of 9: imidazoleglycerol-phosphate dehydratase (EC 4.2.1.19). Genes: hisB (ROG8370_01501, A0A1X6YZR0)
  D-erythro-1-(imidazol-4-yl)glycerol 3-phosphate = 3-(imidazol-4-yl)-2-oxopropyl phosphate + H2O [RHEA:11040]
Step 7 of 9: histidinol-phosphate transaminase (EC 2.6.1.9). Genes: hisC2 (ROG8370_01269, A0A1X6YU64)
  L-histidinol phosphate + 2-oxoglutarate = 3-(imidazol-4-yl)-2-oxopropyl phosphate + L-glutamate [RHEA:23744]
Step 9 of 9: histidinol dehydrogenase (EC 1.1.1.23). Genes: hisD (ROG8370_02588, A0A1X6ZNX1)
  L-histidinol + 2 NAD(+) + H2O = L-histidine + 2 NADH + 3 H(+) [RHEA:20641]

Pathway: L-histidine biosynthesis (amino-acid biosynthesis) in Roseovarius gaetbuli.
